Ribosome 30S subunit in Arsenicicoccus oral taxon 190 F0371

Genome GCF_001189535.1 (Actinomycetota); 20 of 21 orthologous groups present.

- RpsA, Ribosomal protein S1 (COG0539): ADJ73_RS11475 (WP_050348371.1, 492 aa)
- RpsB, Ribosomal protein S2 (COG0052): ADJ73_RS14785 (WP_050348901.1, 309 aa)
- RpsC, Ribosomal protein S3 (COG0092): ADJ73_RS08050 (WP_050347848.1, 277 aa)
- RpsD, Ribosomal protein S4 or related protein (COG0522): ADJ73_RS08155 (WP_050347866.1, 201 aa)
- RpsE, Ribosomal protein S5 (COG0098): ADJ73_RS08105 (WP_050347859.1, 211 aa)
- RpsF, Ribosomal protein S6 (COG0360): ADJ73_RS05370 (WP_050347399.1, 95 aa)
- RpsG, Ribosomal protein S7 (COG0049): ADJ73_RS07985 (WP_050347837.1, 156 aa)
- RpsH, Ribosomal protein S8 (COG0096): ADJ73_RS08090 (WP_050347856.1, 132 aa)
- RpsI, Ribosomal protein S9 (COG0103): ADJ73_RS08195 (WP_050347874.1, 167 aa)
- RpsJ, Ribosomal protein S10 (COG0051): ADJ73_RS08015 (WP_012867945.1, 102 aa)
- RpsK, Ribosomal protein S11 (COG0100): ADJ73_RS08150 (WP_019286330.1, 134 aa)
- RpsL, Ribosomal protein S12 (COG0048): ADJ73_RS07980 (WP_050347836.1, 124 aa)
- RpsM, Ribosomal protein S13 (COG0099): ADJ73_RS08145 (WP_050347865.1, 126 aa)
- RpsN, Ribosomal protein S14 (COG0199): ADJ73_RS06975 (WP_050347671.1, 101 aa), ADJ73_RS08085 (WP_050347855.1, 61 aa)
- RpsO, Ribosomal protein S15P/S13E (COG0184): ADJ73_RS09855 (WP_050348131.1, 89 aa)
- RpsP, Ribosomal protein S16 (COG0228): ADJ73_RS14865 (WP_050348913.1, 182 aa)
- RpsQ, Ribosomal protein S17 (COG0186): ADJ73_RS08065 (WP_050347851.1, 98 aa)
- RpsR, Ribosomal protein S18 (COG0238): ADJ73_RS05380 (WP_050347401.1, 78 aa)
- RpsS, Ribosomal protein S19 (COG0185): ADJ73_RS08040 (WP_050347847.1, 93 aa)
- RpsT, Ribosomal protein S20 (COG0268): ADJ73_RS14370 (WP_050348837.1, 87 aa)
Not found in this genome: RpsU (COG0828)
